Inositol-trisphosphate 3-kinase A (Inositol-trisphosphate 3-kinase homolog, lfe-2, UniProt O45051)

Organism: Caenorhabditis elegans
EC: 2.7.1.127

Reactions catalysed:
Inositol 1,4,5-trisphosphate + Adenosine triphosphate => Inositol 1,3,4,5-tetraphosphate + Adenosine diphosphate

Function:
Probably by regulating inositol 1,4,5-trisphosphate levels, negatively regulates posterior body wall muscle contractions required for defecation and let-23 signaling pathway that controls spermathecal dilation and ovulation (PubMed:9491893, PubMed:16186564). May also regulate ovulation downstream of actin cross-linker fln-1 (PubMed:23671426).